Gemmobacter-aquarius (paromita98/RECONSTRUCTION-OF-GENOME-SCALE-METABOLIC-MODEL): 4-aminobutanoate degradation V
Organism: Paragemmobacter aquarius
11 reactions and 7 genes.

- NAD + 4-Hydroxybutanoate <-> H+ + NADH + 4-Oxobutanoate in the cytosol. 4-Hydroxybutanoate:NAD+ oxidoreductase (EC 1.1.1.61), encoded by NZ_CP028918_1_2856036_2857160. KEGG R01644; MetaNetX MNXR100140.
- 4-Hydroxybutyryl-CoA -> H2O + 3-Butenoyl-CoA in the cytosol. 4-hydroxybutanoyl-CoA hydro-lyase (EC 4.2.1.120), no gene assigned. KEGG R05337; MetaNetX MNXR95008.
- 4-Hydroxybutyryl-CoA -> H2O + Crotonyl-CoA in the cytosol. 4-hydroxybutanoyl-CoA dehydratase (EC 4.2.1.120), no gene assigned.
- 2 NADH + Crotonyl-CoA + 2 Oxidizedferredoxin -> 2 NAD + Butyryl-CoA + 2 Reducedferredoxin in the cytosol. Butyryl-CoA dehydrogenase (Etf complex) (EC 1.3.1.109), encoded by NZ_CP028918_1_3252263_3251115 or NZ_CP028918_1_343150_344301.
- Acetate + Butyryl-CoA <-> Acetyl-CoA + Butyrate in the cytosol. Butanoyl-CoA:acetate CoA-transferase (EC 2.8.3.1, 2.8.3.8), encoded by NZ_CP028918_1_2483370_2484050 and NZ_CP028918_1_2484077_2484691. KEGG R01179; MetaNetX MNXR106854.
- Acetate + Acetoacetyl-CoA <-> Acetyl-CoA + Acetoacetate in the cytosol. Acetoacetyl-CoA:acetate CoA-transferase (EC 2.8.3.1, 2.8.3.8), encoded by NZ_CP028918_1_2483370_2484050 and NZ_CP028918_1_2484077_2484691. KEGG R01359; MetaNetX MNXR95193.
- H+ + Acetyl-CoA + 3-Hydroxy-5-oxohexanoate <-> Acetate + 3-Hydroxy-5-oxohexanoyl-CoA in the cytosol. 3-hydroxy-5-oxohexanoyl-CoA:acetate CoA-transferase (EC 2.8.3.1, 2.8.3.8), encoded by NZ_CP028918_1_2483370_2484050 and NZ_CP028918_1_2484077_2484691. KEGG R07832; MetaNetX MNXR111417.
- Acetate + Acyl-CoA -> H+ + Acetyl-CoA + Alkanate in the cytosol. Acyl-CoA:acetate CoA-transferase (EC 2.8.3.1, 2.8.3.8), encoded by NZ_CP028918_1_2483370_2484050 and NZ_CP028918_1_2484077_2484691. KEGG R00393; MetaNetX MNXR106511.
- Acetyl-CoA + Hexanoate <-> Acetate + Hexanoyl-CoA in the cytosol. Acetyl-CoA:hexanoate-CoA transferase (EC 2.8.3.1, 2.8.3.8), encoded by NZ_CP028918_1_2483370_2484050 and NZ_CP028918_1_2484077_2484691.
- H2O + NAD + L-Glutamate <-> H+ + NH3 + NADH + 2-Oxoglutarate in the cytosol. L-Glutamate:NAD+ oxidoreductase (deaminating) (EC 1.4.1.3), no gene assigned. KEGG R00243; MetaNetX MNXR100085.
- 2-Oxoglutarate + beta-Alanine <-> L-Glutamate + 3-Oxopropanoate in the cytosol. beta-alanine:2-oxoglutarate aminotransferase (EC 2.6.1.120), encoded by NZ_CP028918_1_1354945_1356222 or NZ_CP028918_1_2224163_2222820. KEGG R00908; MetaNetX MNXR95862.